Pathway: Biosynthesis of various plant secondary metabolites - Halapricum salinum
KEGG pathway hsn00999
Organism: Halapricum salinum (Prokaryotes > Archaea > Methanobacteriota > Halapricum)
Derived from the reference map by orthology, which does not show that the pathway is active here.
Class: Metabolism > Biosynthesis of other secondary metabolites

[Reactions]
- L-Methionine => S-Adenosyl-L-methionine. Orthophosphate + Diphosphate + S-Adenosyl-L-methionine <=> ATP + L-Methionine + H2O (R00177, EC 2.5.1.6). Catalysed by S-adenosylmethionine synthetase: DV733_13875.
- 3-Dehydroshikimate => 3,5-Dehydroshikimate. 3-Dehydroshikimate + NADP+ <=> 3,5-Dehydroshikimate + NADPH + H+ (R12885, EC 1.1.1.25). Catalysed by shikimate dehydrogenase: DV733_15915.
